L-phenylalanine biosynthesis in Corynebacterium sanguinis

Class: Amino-acid biosynthesis. Proteins placed by automatic annotation (unreviewed entries).

Sub-pathway: phenylpyruvate from prephenate
Step 1 of 1: prephenate dehydratase (EC 4.2.1.51). Genes: pheA (H0H28_11215, A0A838WRT8)
  prephenate + H(+) = 3-phenylpyruvate + CO2 + H2O [RHEA:21648]
